Phospholipid metabolism in Peptoclostridium acidaminophilum DSM 3953

Class: Lipid metabolism. Proteins placed by automatic annotation (unreviewed entries).

Member: acyl phosphate:glycerol-3-phosphate acyltransferase (EC 2.3.1.275). Genes: plsY (EAL2_c01290, W8TCD0)
  an acyl phosphate + sn-glycerol 3-phosphate = a 1-acyl-sn-glycero-3-phosphate + phosphate [RHEA:34075]
Member: phosphate acyltransferase (EC 2.3.1.274). Genes: plsX (EAL2_c11880, W8TF79)
  a fatty acyl-[ACP] + phosphate = an acyl phosphate + holo-[ACP] [RHEA:42292]
